Lipoic acid metabolism - Terrisporobacter mayombei
KEGG pathway tmy00785
Organism: Terrisporobacter mayombei (Prokaryotes > Bacteria > Clostridia > Terrisporobacter)
Derived from the reference map by orthology, which does not show that the pathway is active here.
Class: Metabolism > Metabolism of cofactors and vitamins

Glycine cleavage system (module M00621, partly present):
(1) Glycine + Lipoylprotein <=> [Protein]-S8-aminomethyldihydrolipoyllysine + CO2 (R03425, EC 1.4.4.2). Catalysed by glycine cleavage system P protein (glycine dehydrogenase) subunit 1: gcvPA_1 (TEMA_13850), gcvPA_2 (TEMA_36200); glycine cleavage system P protein (glycine dehydrogenase) subunit 2: gcvPB_1 (TEMA_13840), gcvPB_2 (TEMA_36210).
(2) [Protein]-S8-aminomethyldihydrolipoyllysine + Tetrahydrofolate <=> Dihydrolipoylprotein + 5,10-Methylenetetrahydrofolate + Ammonia. Reaction R04125. No gene is listed for this step.
(3) Dihydrolipoylprotein <=> Lipoylprotein. Dihydrolipoylprotein + NAD+ <=> Lipoylprotein + NADH + H+ (R03815, EC 1.8.1.4). Catalysed by dihydrolipoyl dehydrogenase: lpdA (TEMA_26100).
(4) From the substrate of step 2: Glycine + Tetrahydrofolate => Ammonia + 5,10-Methylenetetrahydrofolate. Glycine + Tetrahydrofolate + NAD+ <=> 5,10-Methylenetetrahydrofolate + Ammonia + CO2 + NADH + H+ (R01221, EC 1.4.1.27). Catalysed by glycine cleavage system P protein (glycine dehydrogenase) subunit 1: gcvPA_1, gcvPA_2; glycine cleavage system P protein (glycine dehydrogenase) subunit 2: gcvPB_1, gcvPB_2; dihydrolipoyl dehydrogenase: lpdA; glycine cleavage system H protein: gcvH (TEMA_26040).

Lipoic acid biosynthesis, plants and bacteria, octanoyl-ACP => dihydrolipoyl-E2/H (module M00881, partly present):
(1) Octanoyl-[acp] => [Lipoyl-carrier protein E2]-N6-octanoyl-L-lysine. Reaction R12427. No gene is listed for this step.
(2) [Lipoyl-carrier protein E2]-N6-octanoyl-L-lysine => Enzyme N6-(dihydrolipoyl)lysine. [Lipoyl-carrier protein E2]-N6-octanoyl-L-lysine + [Fe-S] cluster scaffold protein carrying a [4Fe-4S]2+ cluster + 2 S-Adenosyl-L-methionine + 2 Reduced [2Fe-2S] ferredoxin + 8 H+ <=> Enzyme N6-(dihydrolipoyl)lysine + [Fe-S] cluster scaffold protein + 2 Hydrogen sulfide + 4 Fe2+ + 2 L-Methionine + 2 5'-Deoxyadenosine + 2 Oxidized [2Fe-2S] ferredoxin (R12423, EC 2.8.1.8). Catalysed by lipoyl synthase: lipA (TEMA_00990).
(3) From the substrate of step 1: Octanoyl-[acp] => [Glycine cleavage system H]-N6-octanoyl-L-lysine. Reaction R12428. No gene is listed for this step.
(4) [Glycine cleavage system H]-N6-octanoyl-L-lysine => Dihydrolipoylprotein. [Glycine cleavage system H]-N6-octanoyl-L-lysine + [Fe-S] cluster scaffold protein carrying a [4Fe-4S]2+ cluster + 2 S-Adenosyl-L-methionine + 2 Reduced [2Fe-2S] ferredoxin + 8 H+ <=> Dihydrolipoylprotein + [Fe-S] cluster scaffold protein + 2 Hydrogen sulfide + 4 Fe2+ + 2 L-Methionine + 2 5'-Deoxyadenosine + 2 Oxidized [2Fe-2S] ferredoxin (R12424, EC 2.8.1.8). Catalysed by lipoyl synthase: lipA.

Further reactions:
* Enzyme N6-(dihydrolipoyl)lysine <=> Enzyme N6-(lipoyl)lysine. Enzyme N6-(dihydrolipoyl)lysine + NAD+ <=> Enzyme N6-(lipoyl)lysine + NADH + H+ (R07618, EC 1.8.1.4). Catalysed by dihydrolipoyl dehydrogenase: lpdA.
* (R)-Lipoate => Lipoyl-AMP. ATP + (R)-Lipoate <=> Diphosphate + Lipoyl-AMP (R07770, EC 6.3.1.20). Catalysed by lipoate---protein ligase: lplJ_1 (TEMA_01000), lplJ_2 (TEMA_15990).
* Octanoic acid => [Lipoyl-carrier protein E2]-N6-octanoyl-L-lysine. ATP + Octanoic acid + Lipoyl-carrier protein E2 <=> [Lipoyl-carrier protein E2]-N6-octanoyl-L-lysine + AMP + Diphosphate (R12429, EC 6.3.1.20). Catalysed by lipoate---protein ligase: lplJ_1, lplJ_2.
* (R)-Lipoate => Lipoylprotein. ATP + (R)-Lipoate + Glycine cleavage system H <=> Lipoylprotein + AMP + Diphosphate (R12433, EC 6.3.1.20). Catalysed by lipoate---protein ligase: lplJ_1, lplJ_2.
* Dihydrolipoate => Dihydrolipoyl-AMP. ATP + Dihydrolipoate <=> Dihydrolipoyl-AMP + Diphosphate (R12434). Catalysed by lipoate---protein ligase: lplJ_1, lplJ_2.
* (R)-Lipoate => Enzyme N6-(lipoyl)lysine. ATP + (R)-Lipoate + Lipoyl-carrier protein E2 <=> Enzyme N6-(lipoyl)lysine + AMP + Diphosphate (R12449, EC 6.3.1.20). Catalysed by lipoate---protein ligase: lplJ_1, lplJ_2.

Modules complete in this genome:
* Pyruvate oxidation, pyruvate => acetyl-CoA (M00307)
